Organism: Sequoiadendron giganteum
Source: MapMan bin assignment (PLAZA 5.0)

Glutamine-dependent synthetase (6):
SEGI_14003 SEGI_23332 SEGI_24247 SEGI_33651 SEGI_38186 SEGI_40602

L-asparaginase (1):
SEGI_13800

Aminotransaminase (1):
SEGI_24220

MapMan bin: Amino acid metabolism > biosynthesis > aspartate family > asparagine
Identifier: 4.1.2.1
Parent bin: Amino acid metabolism > biosynthesis > aspartate family
Child terms with annotated genes: Amino acid metabolism > biosynthesis > aspartate family > asparagine > glutamine-dependent asparagine synthetase (6); Amino acid metabolism > biosynthesis > aspartate family > asparagine > L-asparaginase (1); Amino acid metabolism > biosynthesis > aspartate family > asparagine > asparagine aminotransaminase (1)
